Protein modification > lipidation > glycophosphatidylinositol (GPI) anchor addition > GPI pre-assembly > N-acetylglucosaminyl-phosphatidylinositol de-N-acetylase (PIG-L)
Hordeum vulgare, MapMan bin assignment (PLAZA 5.0)

Identifier: 18.3.4.1.2
Parent bin: Protein modification > lipidation > glycophosphatidylinositol (GPI) anchor addition > GPI pre-assembly

Genes assigned to this bin (1):
- Horvu_MOREX_2H01G740700
